Bacterial chemotaxis - Streptomonospora litoralis
KEGG pathway strr02030
Organism: Streptomonospora litoralis (Prokaryotes > Bacteria > Actinomycetota > Streptomonospora)
Projected from a reference pathway through KEGG orthologs, so not all of it need apply to this organism.
Class: Cellular Processes > Cell motility

Interactions and regulation (reference wiring, genes placed by orthology)
* D-Ribose activates rbsB.

Genes
* rbsB (EKD16_09015): ribose transport system substrate-binding protein [K10439]
